N(7)-methylguanine-tRNA biosynthesis in Streptomyces qinglanensis

Class: tRNA modification. Proteins placed by automatic annotation (unreviewed entries).

Member: tRNA (guanine(46)-N(7))-methyltransferase (EC 2.1.1.33). Genes: trmB (SAMN05421870_102554, A0A1H9QBE5)
  guanosine(46) in tRNA + S-adenosyl-L-methionine = N(7)-methylguanosine(46) in tRNA + S-adenosyl-L-homocysteine [RHEA:42708]
